Protoporphyrin-IX biosynthesis in Penicillium freii

Class: Porphyrin-containing compound metabolism. Proteins placed by automatic annotation (unreviewed entries).

Sub-pathway: 5-aminolevulinate from glycine
Step 1 of 1: 5-aminolevulinate synthase (EC 2.3.1.37). Genes: ACN42_g5352 (A0A101MJK9)
  succinyl-CoA + glycine + H(+) = 5-aminolevulinate + CO2 + CoA [RHEA:12921]

Sub-pathway: coproporphyrinogen-III from 5-aminolevulinate
Step 1 of 4: porphobilinogen synthase (EC 4.2.1.24). Genes: ACN42_g9580 (A0A101MBU6)
  2 5-aminolevulinate = porphobilinogen + 2 H2O + H(+) [RHEA:24064]
Step 2 of 4: hydroxymethylbilane synthase (EC 2.5.1.61). Genes: ACN42_g356 (A0A124GTG6)
  4 porphobilinogen + H2O = hydroxymethylbilane + 4 NH4(+) [RHEA:13185]
Step 4 of 4: uroporphyrinogen decarboxylase (EC 4.1.1.37). Genes: ACN42_g4692 (A0A117NPJ5)
  uroporphyrinogen III + 4 H(+) = coproporphyrinogen III + 4 CO2 [RHEA:19865]
  uroporphyrinogen I + 4 H(+) = coproporphyrinogen I + 4 CO2 [RHEA:31239]

Sub-pathway: protoporphyrin-IX from protoporphyrinogen-IX
Step 1 of 1: protoporphyrinogen oxidase (EC 1.3.3.4). Genes: ACN42_g10139 (A0A101MAN3)
  protoporphyrinogen IX + 3 O2 = protoporphyrin IX + 3 H2O2 [RHEA:25576]

Not placed at a step:
Other members. Genes: ACN42_g4889 (A0A101MKL4), ACN42_g1757 (A0A117NRC0)
